Glycine, serine and threonine metabolism - Nocardia sputorum
KEGG pathway nspu00260
Organism: Nocardia sputorum (Prokaryotes > Bacteria > Actinomycetota > Nocardia)
Derived from the reference map by orthology, which does not show that the pathway is active here.
Class: Metabolism > Amino acid metabolism

Serine is derived from 3-phospho-D-glycerate, an intermediate of glycolysis, and glycine is derived from serine. Threonine is an essential amino acid, which animals cannot synthesize. In bacteria and plants, threonine is derived from aspartate.

Threonine biosynthesis, aspartate => homoserine => threonine (module M00018, complete in this genome):
1) L-Aspartate => 4-Phospho-L-aspartate. ATP + L-Aspartate <=> ADP + 4-Phospho-L-aspartate (R00480, EC 2.7.2.4). Catalysed by aspartate kinase: ask (IFM12276_67270).
2) 4-Phospho-L-aspartate => L-Aspartate 4-semialdehyde. L-Aspartate 4-semialdehyde + Orthophosphate + NADP+ <=> 4-Phospho-L-aspartate + NADPH + H+ (R02291, EC 1.2.1.11). Catalysed by aspartate-semialdehyde dehydrogenase: asd (IFM12276_67280).
3) L-Aspartate 4-semialdehyde <=> L-Homoserine. L-Homoserine + NAD+ <=> L-Aspartate 4-semialdehyde + NADH + H+ (R01773, EC 1.1.1.3). Catalysed by homoserine dehydrogenase: IFM12276_51930. Alternatively: L-Homoserine + NADP+ <=> L-Aspartate 4-semialdehyde + NADPH + H+ (R01775, EC 1.1.1.3). Catalysed by homoserine dehydrogenase: IFM12276_51930.
4) L-Homoserine => O-Phospho-L-homoserine. ATP + L-Homoserine <=> ADP + O-Phospho-L-homoserine (R01771, EC 2.7.1.39). Catalysed by homoserine kinase: thrB (IFM12276_51910).
5) O-Phospho-L-homoserine => L-Threonine. O-Phospho-L-homoserine + H2O <=> L-Threonine + Orthophosphate (R01466, EC 4.2.3.1). Catalysed by threonine synthase: thrC (IFM12276_51920).

Ectoine biosynthesis, aspartate => ectoine (module M00033, complete in this genome):
1) L-Aspartate => 4-Phospho-L-aspartate. Reaction R00480 (ask), as in step 1 of module M00018.
2) 4-Phospho-L-aspartate => L-Aspartate 4-semialdehyde. Reaction R02291 (asd), as in step 2 of module M00018.
3) L-Aspartate 4-semialdehyde => L-2,4-Diaminobutanoate. L-Glutamate + L-Aspartate 4-semialdehyde <=> 2-Oxoglutarate + L-2,4-Diaminobutanoate (R06977, EC 2.6.1.76). Catalysed by diaminobutyrate-2-oxoglutarate transaminase: ectB_1 (IFM12276_27590), ectB_2 (IFM12276_49800).
4) L-2,4-Diaminobutanoate => N(gamma)-Acetyldiaminobutyrate. L-2,4-Diaminobutanoate + Acetyl-CoA <=> N(gamma)-Acetyldiaminobutyrate + CoA (R06978, EC 2.3.1.178). Catalysed by L-2,4-diaminobutyric acid acetyltransferase: ectA (IFM12276_27580).
5) N(gamma)-Acetyldiaminobutyrate => Ectoine. N(gamma)-Acetyldiaminobutyrate <=> H2O + Ectoine (R06979, EC 4.2.1.108). Catalysed by L-ectoine synthase: ectC_1 (IFM12276_27600), ectC_2 (IFM12276_65320).

Serine biosynthesis, glycerate-3P => serine (module M00020, complete in this genome):
1) 3-Phospho-D-glycerate <=> 3-Phosphonooxypyruvate. 3-Phospho-D-glycerate + NAD+ <=> 3-Phosphonooxypyruvate + NADH + H+ (R01513, EC 1.1.1.95). Catalysed by D-3-phosphoglycerate dehydrogenase / 2-oxoglutarate reductase: IFM12276_14260.
2) 3-Phosphonooxypyruvate <=> O-Phospho-L-serine. O-Phospho-L-serine + 2-Oxoglutarate <=> 3-Phosphonooxypyruvate + L-Glutamate (R04173, EC 2.6.1.52). Catalysed by phosphoserine aminotransferase: serC (IFM12276_03980).
3) O-Phospho-L-serine => L-Serine. O-Phospho-L-serine + H2O <=> L-Serine + Orthophosphate (R00582, EC 3.1.3.3). Catalysed by phosphoserine phosphatase: IFM12276_13110.

Glycine cleavage system (module M00621, complete in this genome):
1) Glycine + Lipoylprotein <=> [Protein]-S8-aminomethyldihydrolipoyllysine + CO2 (R03425, EC 1.4.4.2). Catalysed by glycine cleavage system P protein (glycine dehydrogenase): gcvP (IFM12276_37160).
2) [Protein]-S8-aminomethyldihydrolipoyllysine + Tetrahydrofolate <=> Dihydrolipoylprotein + 5,10-Methylenetetrahydrofolate + Ammonia (R04125, EC 2.1.2.10). Catalysed by glycine cleavage system T protein (aminomethyltransferase): gcvT (IFM12276_45250).
3) Dihydrolipoylprotein => Lipoylprotein. Dihydrolipoylprotein + NAD+ <=> Lipoylprotein + NADH + H+ (R03815, EC 1.8.1.4). Catalysed by dihydrolipoyl dehydrogenase: IFM12276_29780, IFM12276_58840.
4) From the substrate of step 2: Glycine + Tetrahydrofolate => Ammonia + 5,10-Methylenetetrahydrofolate. Glycine + Tetrahydrofolate + NAD+ <=> 5,10-Methylenetetrahydrofolate + Ammonia + CO2 + NADH + H+ (R01221, EC 1.4.1.27). Catalysed by glycine cleavage system P protein (glycine dehydrogenase): gcvP; dihydrolipoyl dehydrogenase: IFM12276_29780, IFM12276_58840; glycine cleavage system T protein (aminomethyltransferase): gcvT; glycine cleavage system H protein: gcvH_1 (IFM12276_10260), gcvH_2 (IFM12276_37220).

Further reactions:
* Glycine <=> L-Serine. 5,10-Methylenetetrahydrofolate + Glycine + H2O <=> Tetrahydrofolate + L-Serine (R00945, EC 2.1.2.1). Catalysed by glycine hydroxymethyltransferase: glyA (IFM12276_07050).
* L-Serine => Pyruvate. L-Serine <=> Pyruvate + Ammonia (R00220, EC 4.3.1.19). Catalysed by threonine dehydratase: ilvA_1 (IFM12276_11840), IFM12276_42420, ilvA_2 (IFM12276_43990), ilvA_3 (IFM12276_49750).
* L-Serine + L-Homocysteine => L-Cystathionine. L-Serine + L-Homocysteine <=> L-Cystathionine + H2O (R01290, EC 4.2.1.22). Catalysed by cystathionine beta-synthase: IFM12276_06520, IFM12276_06820.
* Ectoine => 5-Hydroxyectoine. Ectoine + 2-Oxoglutarate + Oxygen <=> 5-Hydroxyectoine + Succinate + CO2 (R08050, EC 1.14.11.55). Catalysed by ectoine hydroxylase: ectD (IFM12276_27610).
* L-Threonine <=> Glycine. L-Threonine <=> Glycine + Acetaldehyde (R00751, EC 4.1.2.48). Catalysed by threonine aldolase: IFM12276_65310.
* Glycine => Glyoxylate. Glycine + H2O + Oxygen <=> Glyoxylate + Ammonia + Hydrogen peroxide (R00366, EC 1.4.3.3). Catalysed by D-amino-acid oxidase: aao (IFM12276_24090).
* Aminoacetone => Methylglyoxal. Aminoacetone + H2O + Oxygen <=> Methylglyoxal + Ammonia + Hydrogen peroxide (R02529, EC 1.4.3.4). Catalysed by monoamine oxidase: IFM12276_12180, aofH (IFM12276_33580), IFM12276_50900.
* Glycine <=> L-Allothreonine. L-Allothreonine <=> Glycine + Acetaldehyde (R06171, EC 4.1.2.48). Catalysed by threonine aldolase: IFM12276_65310.
* L-Threonine => 2-Oxobutanoate. L-Threonine <=> 2-Oxobutanoate + Ammonia (R00996, EC 4.3.1.19). Catalysed by threonine dehydratase: ilvA_1, IFM12276_42420, ilvA_2, ilvA_3.
* L-Serine => L-Cysteine. L-Serine + Hydrogen sulfide <=> L-Cysteine + H2O (R00891, EC 4.2.1.22). Catalysed by cystathionine beta-synthase: IFM12276_06520, IFM12276_06820.
* L-Serine => Phosphatidylserine. CDP-diacylglycerol + L-Serine <=> CMP + Phosphatidylserine (R01800, EC 2.7.8.8). Catalysed by CDP-diacylglycerol---serine O-phosphatidyltransferase: IFM12276_59110.
* L-Serine => L-Tryptophan. L-Serine + Indoleglycerol phosphate <=> L-Tryptophan + D-Glyceraldehyde 3-phosphate + H2O (R02722, EC 4.2.1.20). Catalysed by tryptophan synthase alpha chain: trpA (IFM12276_43400); tryptophan synthase beta chain: trpB_1 (IFM12276_33320), trpB_2 (IFM12276_43410).
* D-Glycerate => 2-Phospho-D-glycerate. D-Glycerate + ATP <=> 2-Phospho-D-glycerate + ADP (R08572, EC 2.7.1.165). Catalysed by glycerate 2-kinase: glxK (IFM12276_61600).
* 2-Phospho-D-glycerate <=> 3-Phospho-D-glycerate (R01518, EC 5.4.2.11). Catalysed by 2,3-bisphosphoglycerate-dependent phosphoglycerate mutase: IFM12276_26420, gpm (IFM12276_57680).

Modules complete in this genome:
* Serine biosynthesis, glycerate-3P => serine (M00020)
* Ectoine biosynthesis, aspartate => ectoine (M00033)
* Threonine biosynthesis, aspartate => homoserine => threonine (M00018)
* Glycine cleavage system (M00621)
